GMP biosynthesis in Nitrincola tibetensis

Class: Purine metabolism. Proteins placed by automatic annotation (unreviewed entries).

Sub-pathway: GMP from XMP (L-Gln route)
Step 1 of 1: GMP synthase (glutamine-hydrolyzing) (EC 6.3.5.2). Genes: guaA (DN062_10685, A0A364NLF7)
  XMP + L-glutamine + ATP + H2O = GMP + L-glutamate + AMP + diphosphate + 2 H(+) [RHEA:11680]
